Disruption of postsynaptic signaling by CNV
Organism: Mus musculus. WikiPathways WP4875.
This pathway was inferred from Homo sapiens pathway WP4875.gpml (WP4875_r140145) with a 91.0% conversion rate.
Classified as: autism spectrum disorder; signaling pathway; neuron; schizophrenia

This pathway describes the disruption of postsynaptic signaling due to missing genes caused by copy  number variations (CNVs).

How the pathway is wired (the order is not curated; it follows the arrows of the diagram):
1. Rph3a binds (Nrxn2, Nrxn1, Nrxn3)
2. (Nrxn2, Nrxn1, Nrxn3) binds (Nlgn2, Nlgn1, Nlgn3, NLGN4X)
3. (Nlgn2, Nlgn1, Nlgn3, NLGN4X) binds ARC complex (Dlg2:Dlgap1:Dlg1:Arc complex)
4. ARC - NMDAR complex (Shank1:Grm1:Stx1a:Grin1:Grin2a:Grin2b:Grin2c:Grin2d:Homer1:Dlg1:Dlg2:Dlgap1:Camk2b:Camk2g:Camk2a:CAMK2D complex) binds Ryr2
5. Arc stimulates (Mapk3, Mapk1)
6. Arc [nucleus] -> Arc [nucleus] (transcription/translation) (stimulated by (Mapk3, Mapk1))
7. Arc [nucleus] leads to Arc
8. Arc [nucleus] binds Fmr1:Cyfip1 complex
9. (Camk2a, Camk2b, Camk2g, CAMK2D) -> (Camk2g, Camk2b, Camk2a, CAMK2D) (transcription/translation) (stimulated by Cyfip1)

Also drawn, without a connecting line: Ca²⁺ [vesicle]

Members (32): Dlg2, Dlgap1, Tjp1, Shank1, Grm1, Stx1a, Fmr1, Grin1, Grin2a, Grin2b, Grin2c, Grin2d, Nrxn2, Nlgn2, Mapk3, Camk2a, Camk2b, Camk2g, Nrxn1, Nlgn1, Dlg1, Nrxn3, Arc, Ryr2, Nlgn3, Rph3a, Mapk1, Cyfip1, Camk2d, Syngap1, Homer1, Ywhag

Compounds: Ca²⁺ (CHEBI:29108)

Diagram labels: presynaptic membrane; synaptic cleft; ERK; postsynaptic terminal; cytoskeleton; binds to for transport; nucleus; Schizophrenia (de novo); Schizophrenia (other studies); Autism
References:
- Kirov G et al. (2012) De novo CNV analysis implicates specific abnormalities of postsynaptic signalling complexes in the pathogenesis of schizophrenia. Mol Psychiatry. PMID 22083728